Proline degradation in Mobiluncus curtisii ATCC 43063

Genome GCF_000196535.1 (Actinomycetota); 2 of 2 orthologous groups present.

- AdhE, Succinate-semialdehyde dehydrogenase (COG1012; EC 1.2.1.16): HMPREF0573_RS00115 (WP_004008051.1, 539 aa), HMPREF0573_RS01715 (WP_013188718.1, 541 aa), HMPREF0573_RS01720 (WP_236589530.1, 540 aa), HMPREF0573_RS07315 (WP_013189424.1, 507 aa)
- PutA, Proline dehydrogenase (COG0506; EC 1.5.5.2): HMPREF0573_RS08205 (WP_013189539.1, 1183 aa)
